Organism: Sus scrofa. Proteins placed by automatic annotation (unreviewed entries).

Member: N-acylneuraminate cytidylyltransferase (EC 2.7.7.43). Genes: CMAS (A0A287BS35)
  an N-acylneuraminate + CTP = a CMP-N-acyl-beta-neuraminate + diphosphate [RHEA:11344]
Member: CMP-N-acetylneuraminate monooxygenase (EC 1.14.18.2). Genes: A8WAC5, A9UFD1, A9UFD2, CMAH (F1RUD5)
  CMP-N-acetyl-beta-neuraminate + 2 Fe(II)-[cytochrome b5] + O2 + 2 H(+) = CMP-N-glycoloyl-beta-neuraminate + 2 Fe(III)-[cytochrome b5] + H2O [RHEA:16145]
Other members. Genes: A0A096ZX98

Pathway: N-acetylneuraminate metabolism (amino-sugar metabolism) in Sus scrofa.
